Organism: Lonicera japonica
Source: MapMan bin assignment (PLAZA 5.0)

Genes assigned to this bin (1):
- Lj1C589T0

MapMan bin: Multi-process regulation > Rop-GTPase regulatory system > RopGEF guanine nucleotide exchange factor activities > exchange factor (SWAP70)
Identifier: 27.4.3.3
Parent bin: Multi-process regulation > Rop-GTPase regulatory system > RopGEF guanine nucleotide exchange factor activities
